Carbohydrate metabolism > gluconeogenesis > pyruvate orthophosphate dikinase activity > regulatory pyruvate orthophosphate dikinase kinase
Hordeum vulgare, MapMan bin assignment (PLAZA 5.0)

Identifier: 3.10.2.2
Parent bin: Carbohydrate metabolism > gluconeogenesis > pyruvate orthophosphate dikinase activity

Genes assigned to this bin (1):
- Horvu_MOREX_2H01G300200
